Organism: Limnospira maxima CS-328. Proteins placed by automatic annotation (unreviewed entries).

Sub-pathway: agmatine from L-arginine
Step 1 of 1: arginine decarboxylase (EC 4.1.1.19). Genes: speA (AmaxDRAFT_5105, B5W8K5)
  L-arginine + H(+) = agmatine + CO2 [RHEA:17641]

Pathway: agmatine biosynthesis (amine and polyamine biosynthesis) in Limnospira maxima CS-328.
